Organism: Superficieibacter HKU1, genome GCF_029319185.1 (Gammaproteobacteria); 11 of 12 orthologous groups of one pathway present.

- ArgA, N-acetylglutamate synthase (COG1246; EC 2.3.1.1): P0H77_RS03185 (WP_276163550.1, 165 aa), P0H77_RS17380 (WP_276158536.1, 443 aa)
- ArgB, N-acetylglutamate kinase (COG0548; EC 2.7.2.8): P0H77_RS17380 (WP_276158536.1, 443 aa), P0H77_RS22205 (WP_276159637.1, 257 aa)
- ArgC, N-acetyl-gamma-glutamylphosphate reductase (COG0002; EC 1.2.1.38): P0H77_RS22210 (WP_276159641.1, 334 aa)
- ArgD, Acetylornithine aminotransferase (COG0160; EC 2.6.1.11): P0H77_RS01665 (WP_276161694.1, 421 aa), P0H77_RS06935 (WP_276164172.1, 445 aa)
- ArgD, Acetylornithine aminotransferase (COG4992; EC 2.6.1.11;EC 2.6.1.17): P0H77_RS02210 (WP_276163409.1, 406 aa), P0H77_RS09875 (WP_276164726.1, 406 aa), P0H77_RS19460 (WP_276158854.1, 463 aa)
- ArgE, Acetylornithine deacetylase (COG0624; EC 3.5.1.16): P0H77_RS06900 (WP_276164165.1, 422 aa), P0H77_RS09010 (WP_276164549.1, 418 aa), P0H77_RS15495 (WP_176917093.1, 375 aa), P0H77_RS17000 (WP_276158477.1, 386 aa), P0H77_RS17080 (WP_276158492.1, 384 aa), P0H77_RS18850 (WP_276158739.1, 370 aa), P0H77_RS22215 (WP_276159647.1, 383 aa)
- CarA, Carbamoylphosphate synthase small subunit (COG0505; EC 6.3.5.5): P0H77_RS04350 (WP_276163728.1, 382 aa)
- CarB, Carbamoylphosphate synthase large subunit (COG0458; EC 6.3.5.5): P0H77_RS04355 (WP_276163729.1, 1074 aa)
- ArgF, Ornithine carbamoyltransferase (COG0078; EC 2.1.3.3): P0H77_RS03145 (WP_276163542.1, 334 aa), P0H77_RS03165 (WP_276163546.1, 334 aa)
- ArgG, Argininosuccinate synthase (COG0137; EC 6.3.4.5): P0H77_RS20045 (WP_276158954.1, 447 aa)
- ArgH, Argininosuccinate lyase (COG0165; EC 4.3.2.1): P0H77_RS22200 (WP_276159631.1, 457 aa)
Not found in this genome: ArgJ (COG1364)

Pathway or system: Arginine biosynthesis.
